One subsystem of EMBL GEMs Thermosipho melanesiensis BI429, a genome-scale metabolic model of Thermosipho melanesiensis BI429: 52 reactions and 53 genes.
The model file names no subsystems; reactions are grouped by the subsystem or pathway that their identifiers have in BiGG, VMH, KEGG or MetaCyc, so a group may be only a fragment of its pathway.

reaction | equation | compartment | EC | gene rule | PMID
3  AMP transport inout via proton symport | 3'-AMP [extracellular space] + H+ [extracellular space] <-> H+ [cytosol] + 3'-AMP [cytosol] | several | - | - | -
3  CMP transport in via proton symport | 3'-cmp [extracellular space] + H+ [extracellular space] <-> H+ [cytosol] + 3'-cmp [cytosol] | several | - | - | -
Guanosine 3  phsophate transport inout via proton symport | 3'-GMP [extracellular space] + H+ [extracellular space] <-> H+ [cytosol] + 3'-GMP [cytosol] | several | - | - | -
3  UMP transport in via proton symport | 3'-UMP [extracellular space] + H+ [extracellular space] <-> H+ [cytosol] + 3'-UMP [cytosol] | several | - | - | -
4 aminobenzoate extracellular to cytosol | 4-Aminobenzoate [extracellular space] <-> 4-Aminobenzoate [cytosol] | several | - | - | -
L-arabinose transport via proton symport | L-Arabinose [extracellular space] + H+ [extracellular space] <-> L-Arabinose [cytosol] + H+ [cytosol] | several | - | - | -
Oligo-cellulose (6) transport via ABC system | ATP [cytosol] + H2O [cytosol] + Cellulose (n=6 repeating units) [extracellular space] -> ADP [cytosol] + H+ [cytosol] + Phosphate [cytosol] + Cellulose (n=6 repeating units) [cytosol] | several | - | - | -
Chloride transport via proton antiport (2:1) (periplasm) | H+ [cytosol] + 2 Chloride [extracellular space] <-> 2 Chloride [cytosol] + H+ [extracellular space] | several | - | - | -
Cobalt transport via ABC system | ATP [cytosol] + H2O [cytosol] + Co2+ [extracellular space] -> ADP [cytosol] + Co2+ [cytosol] + H+ [cytosol] + Phosphate [cytosol] | several | - | (WP_012056938.1 and WP_012056939.1 and WP_012056940.1) or (WP_012057948.1 and WP_012058029.1 and WP_012058090.1) | -
Cytosine transport in via proton symport | Cytosine [extracellular space] + H+ [extracellular space] -> Cytosine [cytosol] + H+ [cytosol] | several | - | - | -
Dodecanoate transport via proton symport | Dodecanoate (n-C12:0) [periplasm] + H+ [periplasm] -> Dodecanoate (n-C12:0) [cytosol] + H+ [cytosol] | several | - | - | -
Iron (II) transport via ABC system | ATP [cytosol] + H2O [cytosol] + Fe2+ [extracellular space] -> ADP [cytosol] + Fe2+ [cytosol] + H+ [cytosol] + Phosphate [cytosol] | several | - | WP_012056602.1 or WP_012057030.1 or WP_012057937.1 | -
Iron (III) transport via ABC system | ATP [cytosol] + H2O [cytosol] + Fe3+ [extracellular space] -> ADP [cytosol] + Fe3+ [cytosol] + H+ [cytosol] + Phosphate [cytosol] | several | 3.6.3.30 | WP_012056279.1 and WP_012056280.1 and WP_012057518.1 | -
D-galactose transport via ABC system | ATP [cytosol] + H2O [cytosol] + D-Galactose [extracellular space] -> ADP [cytosol] + D-Galactose [cytosol] + H+ [cytosol] + Phosphate [cytosol] | several | 3.6.3.17 | WP_012056822.1 and WP_012056823.1 and WP_012056824.1 | -
D-galacturonate transport via proton symport, reversible | D-Galacturonate [extracellular space] + H+ [extracellular space] <-> D-Galacturonate [cytosol] + H+ [cytosol] | several | - | WP_012056751.1 | -
D-glucose transport via ABC system | ATP [cytosol] + H2O [cytosol] + D-Glucose [extracellular space] -> ADP [cytosol] + D-Glucose [cytosol] + H+ [cytosol] + Phosphate [cytosol] | several | 3.6.3.17 | WP_012056822.1 and WP_012056823.1 and WP_012056824.1 | -
L-glutamate transport via ABC system | ATP [cytosol] + H2O [cytosol] + L-Glutamate [extracellular space] -> ADP [cytosol] + L-Glutamate [cytosol] + H+ [cytosol] + Phosphate [cytosol] | several | 3.6.3.21 | WP_012056697.1 and WP_041425931.1 | -
Sn-Glycerol 3-phosphate transport via ABC system | ATP [cytosol] + H2O [cytosol] + Glycerol 3-phosphate [extracellular space] -> ADP [cytosol] + Glycerol 3-phosphate [cytosol] + H+ [cytosol] + Phosphate [cytosol] | several | 3.6.3.20 | WP_012056975.1 and WP_012056976.1 and WP_012056977.1 | -
Glycogen transport in | Glycogen [extracellular space] -> Glycogen [cytosol] | several | - | - | -
Bicarbonate transport via ABC | ATP [cytosol] + H2O [cytosol] + Bicarbonate [extracellular space] -> ADP [cytosol] + H+ [cytosol] + Bicarbonate [cytosol] + Phosphate [cytosol] | several | - | WP_012057098.1 and WP_012057099.1 and WP_012057100.1 | -
Hexadecanoate transport via proton symport | H+ [periplasm] + Hexadecanoate (n-C16:0) [periplasm] -> H+ [cytosol] + Hexadecanoate (n-C16:0) [cytosol] | several | - | - | -
Ydroxyphenylacetate transport in via proton symporter | H+ [extracellular space] + 4-Hydroxyphenylacetate [extracellular space] <-> H+ [cytosol] + 4-Hydroxyphenylacetate [cytosol] | several | - | - | -
Indoleacetaldehyde transport  extracellular | Indole 3 acetaldehyde [cytosol] <-> Indole 3 acetaldehyde [extracellular space] | several | - | - | -
L-isoleucine transport via ABC system | ATP [cytosol] + H2O [cytosol] + L-Isoleucine [extracellular space] -> ADP [cytosol] + H+ [cytosol] + L-Isoleucine [cytosol] + Phosphate [cytosol] | several | - | - | -
Potassium transport via uniport (facilitated diffusion) | Potassium [extracellular space] -> Potassium [cytosol] | several | - | WP_012057468.1 and WP_012057469.1 | -
L-leucine transport via ABC system | ATP [cytosol] + H2O [cytosol] + L-Leucine [extracellular space] -> ADP [cytosol] + H+ [cytosol] + L-Leucine [cytosol] + Phosphate [cytosol] | several | - | - | -
Laminoribiose transport via ABC-transporter | ATP [cytosol] + H2O [cytosol] + Laminaribiose [extracellular space] -> ADP [cytosol] + H+ [cytosol] + Phosphate [cytosol] + Laminaribiose [cytosol] | several | - | WP_012056822.1 and WP_012056823.1 and WP_012056824.1 | -
Maltose transport via ABC system | ATP [cytosol] + H2O [cytosol] + Maltose [extracellular space] -> ADP [cytosol] + H+ [cytosol] + Maltose [cytosol] + Phosphate [cytosol] | several | 3.6.3.19 | WP_012056822.1 and WP_012056823.1 and WP_012056824.1 | -
Maltotriose transport via ABC system | ATP [cytosol] + H2O [cytosol] + Maltotriose [extracellular space] -> ADP [cytosol] + H+ [cytosol] + Maltotriose [cytosol] + Phosphate [cytosol] | several | 3.6.3 | WP_012056822.1 and WP_012056823.1 and WP_012056824.1 | -
Melibiose transport via ABC system (import) | ATP [cytosol] + H2O [cytosol] + Melibiose [extracellular space] -> ADP [cytosol] + H+ [cytosol] + Melibiose [cytosol] + Phosphate [cytosol] | several | - | WP_012056822.1 and WP_012056823.1 and WP_012056824.1 | -
Magnesium transport via ABC system | ATP [cytosol] + H2O [cytosol] + Magnesium [extracellular space] -> ADP [cytosol] + H+ [cytosol] + Magnesium [cytosol] + Phosphate [cytosol] | several | 3.6.3.2 | WP_012056269.1 | -
Magnesium transport in/out via permease (no H+) | Magnesium [extracellular space] -> Magnesium [cytosol] | several | - | WP_012056900.1 | -
Manganese transport in via proton symport | H+ [extracellular space] + Mn2+ [extracellular space] -> H+ [cytosol] + Mn2+ [cytosol] | several | - | - | -
Molybdate transport via ABC system | ATP [cytosol] + H2O [cytosol] + Molybdate [extracellular space] -> ADP [cytosol] + H+ [cytosol] + Molybdate [cytosol] + Phosphate [cytosol] | several | 3.6.3.29 | WP_012058003.1 | -
Nitrite transport in via proton symport, reversible | H+ [extracellular space] + Nitrite [extracellular space] <-> H+ [cytosol] + Nitrite [cytosol] | several | - | - | -
O-antigen unit (O5) translocase | H+ [periplasm] + Undecaprenyl diphosphate galactose-rhamnose-mannose-abequose-acetyl [cytosol] -> H+ [cytosol] + Undecaprenyl diphosphate galactose-rhamnose-mannose-abequose-acetyl [periplasm] | several | - | - | -
O-antigen unit (O5) translocase | Undecaprenyl diphosphate galactose-rhamnose-mannose-abequose-acetyl [periplasm] -> Undecaprenyl diphosphate galactose-rhamnose-mannose-abequose-acetyl [extracellular space] | several | - | - | -
Octadecanoate transport via proton symport | H+ [periplasm] + Octadecanoate (n-C18:0) [periplasm] -> H+ [cytosol] + Octadecanoate (n-C18:0) [cytosol] | several | - | - | -
Octadecenoate transport via proton symport | H+ [periplasm] + Octadecenoate (n-C18:1) [periplasm] -> H+ [cytosol] + Octadecenoate (n-C18:1) [cytosol] | several | - | - | -
L phenylalanine reversible transport via proton symport | H+ [extracellular space] + L-Phenylalanine [extracellular space] <-> H+ [cytosol] + L-Phenylalanine [cytosol] | several | - | - | -
Phosphate transport via ABC system | ATP [cytosol] + H2O [cytosol] + Phosphate [extracellular space] -> ADP [cytosol] + H+ [cytosol] + 2 Phosphate [cytosol] | several | 3.6.3.27 | WP_012058019.1 and WP_012058020.1 and WP_012058021.1 and WP_012058022.1 | -
Inorganic diphosphatase (sodium translocation) | H2O [cytosol] + Sodium [cytosol] + Diphosphate [cytosol] -> H+ [cytosol] + 2 Phosphate [cytosol] + Sodium [extracellular space] | several | - | WP_012058030.1 | -
L-proline transport via ABC system | ATP [cytosol] + H2O [cytosol] + L-Proline [extracellular space] -> ADP [cytosol] + H+ [cytosol] + Phosphate [cytosol] + L-Proline [cytosol] | several | - | - | -
Putrescine transport via ABC system | ATP [cytosol] + H2O [cytosol] + Putrescine [extracellular space] -> ADP [cytosol] + H+ [cytosol] + Phosphate [cytosol] + Putrescine [cytosol] | several | 3.6.3.31 | WP_012056794.1 and WP_012056795.1 and WP_012056796.1 and WP_012056797.1 | -
Ferredoxin:NAD oxidoreductase ( 2 protons traslocation) | 3 H+ [cytosol] + NAD+ [cytosol] + Ferredoxin (reduced form 4:2) [cytosol] -> NADH [cytosol] + 2 H+ [extracellular space] + Ferredoxin (oxidized form 4:2) [cytosol] | several | - | WP_012056876.1 and WP_012057774.1 and WP_012057775.1 and WP_012057777.1 and WP_012057778.1 and WP_012057811.1 | -
Spermidine transport via ABC system | ATP [cytosol] + H2O [cytosol] + Spermidine [extracellular space] -> ADP [cytosol] + H+ [cytosol] + Phosphate [cytosol] + Spermidine [cytosol] | several | 3.6.3.31 | WP_012056794.1 and WP_012056795.1 and WP_012056796.1 and WP_012056797.1 | -
Tetradecanoate transport via proton symport | H+ [periplasm] + Tetradecanoate (n-C14:0) [periplasm] -> H+ [cytosol] + Tetradecanoate (n-C14:0) [cytosol] | several | - | - | -
L tyrosine reversible transport via proton symport | H+ [extracellular space] + L-Tyrosine [extracellular space] <-> H+ [cytosol] + L-Tyrosine [cytosol] | several | - | - | -
D-xylose transport via ABC system | ATP [cytosol] + H2O [cytosol] + D-Xylose [extracellular space] -> ADP [cytosol] + H+ [cytosol] + Phosphate [cytosol] + D-Xylose [cytosol] | several | - | WP_012057591.1 and WP_012057592.1 and WP_012057593.1 and WP_012057594.1 and WP_012057931.1 | -
Oligo-xylan ABC transport | ATP [cytosol] + H2O [cytosol] + Xylan (4 backbone units, 1 glcur side chain) [extracellular space] -> ADP [cytosol] + H+ [cytosol] + Phosphate [cytosol] + Xylan (4 backbone units, 1 glcur side chain) [cytosol] | several | - | WP_012057591.1 and WP_012057592.1 and WP_012057593.1 and WP_012057594.1 and WP_012057931.1 | -
Zinc transport out via antiport | Zinc [cytosol] + H+ [extracellular space] + Potassium [extracellular space] -> H+ [cytosol] + Potassium [cytosol] + Zinc [extracellular space] | several | - | WP_012057457.1 | -
Zinc transport via ABC system | ATP [cytosol] + H2O [cytosol] + Zinc [extracellular space] -> ADP [cytosol] + H+ [cytosol] + Phosphate [cytosol] + Zinc [cytosol] | several | 3.6.3.5 | WP_012056662.1 and WP_012056663.1 and WP_041425926.1 | -

Genes: WP_012056938.1, WP_012056939.1, WP_012056940.1, WP_012057948.1, WP_012058029.1, WP_012058090.1, WP_012056602.1, WP_012057030.1, WP_012057937.1, WP_012056279.1, WP_012056280.1, WP_012057518.1, WP_012056822.1, WP_012056823.1, WP_012056824.1, WP_012056751.1, WP_012056697.1, WP_041425931.1, WP_012056975.1, WP_012056976.1, WP_012056977.1, WP_012057098.1, WP_012057099.1, WP_012057100.1, WP_012057468.1, WP_012057469.1, WP_012056269.1, WP_012056900.1, WP_012058003.1, WP_012058019.1, WP_012058020.1, WP_012058021.1, WP_012058022.1, WP_012058030.1, WP_012056794.1, WP_012056795.1, WP_012056796.1, WP_012056797.1, WP_012056876.1, WP_012057774.1, WP_012057775.1, WP_012057777.1, WP_012057778.1, WP_012057811.1, WP_012057591.1, WP_012057592.1, WP_012057593.1, WP_012057594.1, WP_012057931.1, WP_012057457.1, WP_012056662.1, WP_012056663.1, WP_041425926.1

Subsystem: Transport